Gut microbiome atlas model msp_1128: Fructose and mannose metabolism
Organism: unclassified Agathobaculum (metagenomic species pangenome msp_1128)
5 reactions.
The model file names no subsystems; reactions are grouped by the subsystem or pathway that their identifiers have in BiGG, VMH, KEGG or MetaCyc, so a group may be only a fragment of its pathway.

reaction | equation | compartment | EC | gene rule | PMID
rxn01492: ATP:D-fructose-1-phosphate 6-phosphotransferase | ATP + D-fructose-1-phosphate => ADP + D-fructose-1,6-bisphosphate | cytosol | 2.7.1.56 | - | -
rxn01620: L-Fuculose-1-phosphate lactaldehyde-lyase | L-Fuculose1-phosphate <=> Glycerone-phosphate + L-Lactaldehyde | cytosol | 4.1.2.17 | - | -
rxn01870: D-Fructose 1-phosphate D-glyceraldehyde-3-phosphate-lyase | D-fructose-1-phosphate => Glycerone-phosphate + D-Glyceraldehyde | cytosol | 4.1.2.13 | - | -
rxn02438: GDP-6-deoxy-D-mannose:NAD+ 4-oxidoreductase | NADH + H+ + GDP-4-dehydro-D-rhamnose => NAD + GDP-D-rhamnose | cytosol | 1.1.1.187, 1.1.1.281 | - | -
rxn02440: GDP-6-deoxy-D-mannose:NADP+ 4-oxidoreductase | NADP + GDP-D-rhamnose <=> NADPH + H+ + GDP-4-dehydro-D-rhamnose | cytosol | 1.1.1.187, 1.1.1.281 | - | -